Organism: Homo sapiens

Components:
1. HABP4 (Intracellular hyaluronan-binding protein 4, UniProt Q5JVS0)
2. JADE1 (Protein Jade-1, UniProt Q6IE81)
3. ING4 (Inhibitor of growth protein 4, UniProt Q9UNL4)

hu.MAP: huMAP3_14438.1
Evidence: machine learning method evidence used in automatic assertion (ECO:0008004)

Complex: Predicted complex HABP4-ING4-JADE1
Complex Portal accession: CPX-22281